Propanoate degradation in Micromonospora globispora

Class: Organic acid metabolism. Proteins placed by automatic annotation (unreviewed entries).

Member: aconitate hydratase (EC 4.2.1.3). Genes: acnA (DLJ46_25790, A0A317JUI4)
  citrate = D-threo-isocitrate [RHEA:10336]
Member: 3-isopropylmalate dehydratase (EC 4.2.1.33). Genes: leuC (DLJ46_25185, A0A317JVB8)
  (2R,3S)-3-isopropylmalate = (2S)-2-isopropylmalate [RHEA:32287]
